Pathway: Oxidative phosphorylation - Pleurodeles waltl (Iberian ribbed newt)
KEGG pathway pwl00190
Organism: Pleurodeles waltl (Iberian ribbed newt) (Eukaryotes > Animals > Amphibians > Caudata)
Projected from a reference pathway through KEGG orthologs, so not all of it need apply to this organism.
Class: Metabolism > Energy metabolism

Reactions
* Succinate + Quinone => Fumarate + Hydroquinone. Quinone + Succinate <=> Hydroquinone + Fumarate (R02164, EC 1.3.5.1). Catalysed by succinate dehydrogenase (ubiquinone) flavoprotein subunit: SDHA (138260536); succinate dehydrogenase (ubiquinone) iron-sulfur subunit: SDHB (138300859); succinate dehydrogenase (ubiquinone) cytochrome b560 subunit: SDHC (138268291); succinate dehydrogenase (ubiquinone) membrane anchor subunit: SDHD (138285263).
* Ubiquinone + NADH + H+ => Ubiquinol + NAD+. Ubiquinone + NADH + H+ + 4 H+ <=> Ubiquinol + NAD+ + 4 H+ (R11945, EC 7.1.1.2). Catalysed by NADH dehydrogenase (ubiquinone) Fe-S protein 1: NDUFS1 (138285706); NADH dehydrogenase (ubiquinone) Fe-S protein 2: NDUFS2 (138268546); NADH dehydrogenase (ubiquinone) Fe-S protein 3: NDUFS3 (138283668); NADH dehydrogenase (ubiquinone) Fe-S protein 7: NDUFS7 (138267479); NADH dehydrogenase (ubiquinone) Fe-S protein 8: NDUFS8 (138293659); NADH dehydrogenase (ubiquinone) flavoprotein 1: NDUFV1 (138293683); NADH dehydrogenase (ubiquinone) flavoprotein 2: NDUFV2 (138267573).
* Ubiquinone + Succinate <=> Ubiquinol + Fumarate (R13223, EC 1.3.5.1). Catalysed by succinate dehydrogenase (ubiquinone) flavoprotein subunit: SDHA; succinate dehydrogenase (ubiquinone) iron-sulfur subunit: SDHB.

Other genes on the map
* UQCRFS1 (138267614): ubiquinol-cytochrome c reductase iron-sulfur subunit [K00411; EC 7.1.1.8]
* CYC1 (138282895): ubiquinol-cytochrome c reductase cytochrome c1 subunit [K00413]
* UQCRC1 (138258906): (RefSeq) cytochrome b-c1 complex subunit 1, mitochondrial [K00414]
* UQCRC2 (138261389): (RefSeq) cytochrome b-c1 complex subunit 2, mitochondrial [K00415]
* UQCRH (138293512): ubiquinol-cytochrome c reductase subunit 6 [K00416]
* UQCRQ (138304565): ubiquinol-cytochrome c reductase subunit 8 [K00418]
* UQCR10 (138266152): ubiquinol-cytochrome c reductase subunit 9 [K00419]
* UQCR11 (138268073): ubiquinol-cytochrome c reductase subunit 10 [K00420]
* PPA1 (138300701): inorganic pyrophosphatase [K01507; EC 3.6.1.1]
* PPA2 (138301172): inorganic pyrophosphatase [K01507; EC 3.6.1.1]
* ATP4A (138246521): H+/K+-exchanging ATPase subunit alpha [K01542; EC 7.2.2.19]
* ATP4B (138249542): H+/K+-exchanging ATPase subunit beta [K01543; EC 7.2.2.19]
* 138246687: non-gastric H+/K+-exchanging ATPase [K01544; EC 7.2.2.19]
* ATP12A (138285017): non-gastric H+/K+-exchanging ATPase [K01544; EC 7.2.2.19]
* ATP5PB (138299928): F-type H+-transporting ATPase subunit b [K02127]
* ATP5MC3 (138285454): F-type H+-transporting ATPase subunit c [K02128]
* ATP5MC2 (138292402): F-type H+-transporting ATPase subunit c [K02128]
* ATP5MF (138261260): F-type H+-transporting ATPase subunit f [K02130]
* ATP5PF (138249889): F-type H+-transporting ATPase subunit 6 [K02131]
* ATP5F1A (138270887): F-type H+-transporting ATPase subunit alpha [K02132]
* ATP5F1B (138292262): F-type H+-transporting ATPase subunit beta [K02133; EC 7.1.2.2]
* ATP5F1D (138267880): F-type H+-transporting ATPase subunit delta [K02134]
* ATP5F1E (138303896): F-type H+-transporting ATPase subunit epsilon [K02135]
* ATP5F1C (138288058): F-type H+-transporting ATPase subunit gamma [K02136]
* ATP5PO (138248685): F-type H+-transporting ATPase subunit O [K02137]
* ATP5PD (138245987): F-type H+-transporting ATPase subunit d [K02138]
* ATP5MG (138285154): F-type H+-transporting ATPase subunit g [K02140]
* ATP6V1H (138265815): V-type H+-transporting ATPase subunit H [K02144]
* ATP6V1A (138268541): V-type H+-transporting ATPase subunit A [K02145; EC 7.1.2.2]
* ATP6V0D1 (138268189): V-type H+-transporting ATPase subunit d [K02146]
* ATP6V0D2 (138282641): V-type H+-transporting ATPase subunit d [K02146]
* ATP6V1B1 (138250434): V-type H+-transporting ATPase subunit B [K02147]
* ATP6V1B2 (138265600): V-type H+-transporting ATPase subunit B [K02147]
* ATP6V1C1 (138282733): V-type H+-transporting ATPase subunit C [K02148]
* ATP6V1C2 (138296620): V-type H+-transporting ATPase subunit C [K02148]
* ATP6V1D (138260418): V-type H+-transporting ATPase subunit D [K02149]
* ATP6V1E1 (138287548): V-type H+-transporting ATPase subunit E [K02150]
* ATP6V1F (138288132): V-type H+-transporting ATPase subunit F [K02151]
* ATP6V1G3 (138292708): V-type H+-transporting ATPase subunit G [K02152]
* 138299150: V-type H+-transporting ATPase subunit G [K02152]
* ATP6V1G1 (138301242): V-type H+-transporting ATPase subunit G [K02152]
* 138301847: V-type H+-transporting ATPase subunit G [K02152]
* ATP6V0E2 (138300378): V-type H+-transporting ATPase subunit e [K02153]
* ATP6V0E1 (138304517): V-type H+-transporting ATPase subunit e [K02153]
* ATP6V0A2 (138266330): V-type H+-transporting ATPase subunit a [K02154]
* 138287144: V-type H+-transporting ATPase subunit a [K02154]
* 138287520: V-type H+-transporting ATPase subunit a [K02154]
* TCIRG1 (138293657): V-type H+-transporting ATPase subunit a [K02154]
* ATP6V0A1 (138299450): V-type H+-transporting ATPase subunit a [K02154]
* ATP6V0C (138261511): V-type H+-transporting ATPase 16kDa proteolipid subunit [K02155]
* COX10 (138246103): heme o synthase [K02257; EC 2.5.1.141]
* COX11 (138245943): cytochrome c oxidase assembly protein subunit 11 [K02258]
* COX15 (138300379): heme a synthase [K02259; EC 1.17.99.9]
* COX4I1 (138267667): cytochrome c oxidase subunit 4 [K02263]
* 138279980: cytochrome c oxidase subunit 4 [K02263]
* COX4I2 (138303861): cytochrome c oxidase subunit 4 [K02263]
* COX5A (138283921): cytochrome c oxidase subunit 5a [K02264]
* COX5B (138266054): cytochrome c oxidase subunit 5b [K02265]
* 138304357: cytochrome c oxidase subunit 6a [K02266]
* 138246413: cytochrome c oxidase subunit 6B1-like [K02267]
* COX6C (138282710): cytochrome c oxidase subunit 6c [K02268]
* COX7A1 (138259324): cytochrome c oxidase subunit 7a [K02270]
* 138260396: cytochrome c oxidase subunit 7a [K02270]
* COX7A2L (138295593): cytochrome c oxidase subunit 7a [K02270]
* COX7A2 (138296502): cytochrome c oxidase subunit 7a [K02270]
* COX7B (138261757): cytochrome c oxidase subunit 7b [K02271]
* COX7C (138285199): cytochrome c oxidase subunit 7c [K02272]
* ATP6V0B (138293528): V-type H+-transporting ATPase 21kDa proteolipid subunit [K03661]
* ATP6AP1 (138260949): V-type H+-transporting ATPase S1 subunit [K03662]
* 138288350: V-type H+-transporting ATPase S1 subunit [K03662]
* NDUFS4 (138283769): NADH dehydrogenase (ubiquinone) Fe-S protein 4 [K03937]
* NDUFS5 (138284532): NADH dehydrogenase (ubiquinone) Fe-S protein 5 [K03938]
* NDUFS6 (138282330): NADH dehydrogenase (ubiquinone) Fe-S protein 6 [K03939]
* NDUFA1 (138262317): NADH dehydrogenase (ubiquinone) 1 alpha subcomplex subunit 1 [K03945]
* NDUFA2 (138245648): NADH dehydrogenase (ubiquinone) 1 alpha subcomplex subunit 2 [K03946]
* NDUFA3 (138246285): NADH dehydrogenase (ubiquinone) 1 alpha subcomplex subunit 3 [K03947]
* COXFA4 (138246418): NADH dehydrogenase (ubiquinone) 1 alpha subcomplex subunit 4 [K03948]
* NDUFA5 (138288348): NADH dehydrogenase (ubiquinone) 1 alpha subcomplex subunit 5 [K03949]
* NDUFA6 (138292526): NADH dehydrogenase (ubiquinone) 1 alpha subcomplex subunit 6 [K03950]
* NDUFA7 (138268688): NADH dehydrogenase (ubiquinone) 1 alpha subcomplex subunit 7 [K03951]
* NDUFA8 (138301257): NADH dehydrogenase (ubiquinone) 1 alpha subcomplex subunit 8 [K03952]
* NDUFA9 (138287722): NADH dehydrogenase (ubiquinone) 1 alpha subcomplex subunit 9 [K03953]
* NDUFA10 (138285511): NADH dehydrogenase (ubiquinone) 1 alpha subcomplex subunit 10 [K03954]
* NDUFAB1 (138261065): NADH dehydrogenase (ubiquinone) 1 alpha/beta subcomplex 1, acyl-carrier protein [K03955]
* NDUFA11 (138267789): NADH dehydrogenase (ubiquinone) 1 alpha subcomplex subunit 11 [K03956]
* NDUFB1 (138260072): NADH dehydrogenase (ubiquinone) 1 beta subcomplex subunit 1 [K03957]
* NDUFB2 (138287467): NADH dehydrogenase (ubiquinone) 1 beta subcomplex subunit 2 [K03958]
* NDUFB3 (138285744): NADH dehydrogenase (ubiquinone) 1 beta subcomplex subunit 3 [K03959]
* NDUFB4 (138248793): NADH dehydrogenase (ubiquinone) 1 beta subcomplex subunit 4 [K03960]
* NDUFB5 (138265397): NADH dehydrogenase (ubiquinone) 1 beta subcomplex subunit 5 [K03961]
* NDUFB6 (138300402): NADH dehydrogenase (ubiquinone) 1 beta subcomplex subunit 6 [K03962]
* NDUFB7 (138292859): NADH dehydrogenase (ubiquinone) 1 beta subcomplex subunit 7 [K03963]
* NDUFB8 (138300689): NADH dehydrogenase (ubiquinone) 1 beta subcomplex subunit 8 [K03964]
* NDUFB9 (138282812): NADH dehydrogenase (ubiquinone) 1 beta subcomplex subunit 9 [K03965]
* NDUFB10 (138261123): NADH dehydrogenase (ubiquinone) 1 beta subcomplex subunit 10 [K03966]
* NDUFC2 (138249809): NADH dehydrogenase (ubiquinone) 1 subunit C2 [K03968]
* CYCS (138262271): cytochrome c [K08738]
* NDUFB11 (138261001): NADH dehydrogenase (ubiquinone) 1 beta subcomplex subunit 11 [K11351]
* NDUFA12 (138288012): NADH dehydrogenase (ubiquinone) 1 alpha subcomplex subunit 12 [K11352]
* NDUFA13 (138267802): NADH dehydrogenase (ubiquinone) 1 alpha subcomplex subunit 13 [K11353]

Modules complete in this genome
* NADH dehydrogenase (ubiquinone) Fe-S protein/flavoprotein complex, mitochondria (M00143)
* NADH dehydrogenase (ubiquinone) 1 alpha subcomplex (M00146)
* Succinate dehydrogenase (ubiquinone) (M00148)
* V-type ATPase, eukaryotes (M00160)
